MapMan bin: RNA biosynthesis > transcriptional regulation > transcription factor (TCP)
Species: Sorghum bicolor
Database: MapMan bin assignment (PLAZA 5.0)
Identifier: 15.5.19
Parent bin: RNA biosynthesis > transcriptional regulation

Genes assigned to this bin (19):
LOC110434410, LOC110436807, LOC8055812, LOC8059025, LOC8059375, LOC8062930, LOC8065521, LOC8067752, LOC8072107, LOC8074795, LOC8075598, LOC8075661, LOC8079512, LOC8080107, LOC8082858, LOC8083919, LOC8084416, LOC8084453, LOC8086415
